Starch and sucrose metabolism in Candidatus Nanoperiomorbus periodonticus
Subsystem of 2080845.3 (emmamglass/ProbioticsAndWomensHealth), a genome-scale metabolic model of Candidatus Nanoperiomorbus periodonticus. It holds 4 reactions and 3 genes.
The model file names no subsystems; reactions are grouped by the subsystem or pathway that their identifiers have in BiGG, VMH, KEGG or MetaCyc, so a group may be only a fragment of its pathway.
The model names genes by KEGG entries, such as cer:RGRSB_1038. These are probably homologs, not this organism's own genes.

1. maltose glucohydrolase (rxn32595_c), EC 3.2.1.20
   Maltose + H2O <-> 2 ALPHA-D-GLUCOSE  (cytosol)
   Genes: cer:RGRSB_1038

2. R06088 (rxn28256_c), EC 3.2.1.20, 3.2.1.26, 3.2.1.48
   H2O + Sucrose <-> FRUCTOSE + ALPHA-D-GLUCOSE  (cytosol)
   Genes: cer:RGRSB_1038

3. 1,4-alpha-D-Glucan:orthophosphate alpha-D-glucosyltransferase (rxn31426_c), EC 2.4.1.1
   Amylose + Glucose-1-phosphate <-> Phosphate + Starch  (cytosol)
   Genes: rgn:RGna_08530 or sox:TM7x_02960

4. SUCROSE-SYNTHASE-RXN (rxn31084_c), EC 2.4.1.13
   keto-D-fructose + UDP-glucose <-> UDP + Sucrose  (cytosol)

Genes: cer:RGRSB_1038, rgn:RGna_08530, sox:TM7x_02960